Threonine and Lysine Metabolism in Acetobacter pasteurianus subsp ascendens LMG 1590
Subsystem of EMBL GEMs Acetobacter pasteurianus subsp ascendens LMG 1590, a genome-scale metabolic model of Acetobacter pasteurianus subsp ascendens LMG 1590. It holds 13 reactions and 14 genes.
The model file names no subsystems; reactions are grouped by the subsystem or pathway that their identifiers have in BiGG, VMH, KEGG or MetaCyc, so a group may be only a fragment of its pathway.

- L-Aspartate + ATP <-> 4-Phospho-L-aspartate + ADP in the cytosol. Aspartate kinase (EC 2.7.2.4), encoded by WP_070324160.1.
- L-Aspartate 4-semialdehyde + NADP+ + Phosphate <-> 4-Phospho-L-aspartate + H+ + NADPH in the cytosol. Aspartate-semialdehyde dehydrogenase (EC 1.2.1.11), encoded by WP_003624937.1.
- L-Allo-threonine + NADP+ <-> L-2-Amino-3-oxobutanoate + H+ + NADPH in the cytosol. L-allo-threonine dehydrogenase (EC 1.1.1.381), encoded by WP_070322675.1.
- L-Homoserine + NADP+ <-> L-Aspartate 4-semialdehyde + H+ + NADPH in the cytosol. Homoserine dehydrogenase (NADPH) (EC 1.1.1.3), encoded by WP_019087843.1.
- L-Aspartate 4-semialdehyde + Pyruvate -> 2,3-Dihydrodipicolinate + H+ + 2 H2O in the cytosol. Dihydrodipicolinate synthase, encoded by WP_070323004.1.
- 2,3-Dihydrodipicolinate + H+ + NADPH -> NADP+ + 2,3,4,5-Tetrahydrodipicolinate in the cytosol. Dihydrodipicolinate reductase (NADPH) (EC 1.3.1.26), encoded by WP_070323815.1.
- H2O + Succinyl-CoA + 2,3,4,5-Tetrahydrodipicolinate -> CoA + N-Succinyl-2-L-amino-6-oxoheptanedioate in the cytosol. Tetrahydrodipicolinate succinylase (EC 2.3.1.117), encoded by WP_070322719.1.
- 2-Oxoglutarate + N-Succinyl-LL-2,6-diaminoheptanedioate <-> L-Glutamate + N-Succinyl-2-L-amino-6-oxoheptanedioate in the cytosol. Succinyldiaminopimelate transaminase (EC 2.6.1.17), encoded by WP_070322704.1 or WP_070322753.1.
- ATP + L-Homoserine -> ADP + H+ + O-Phospho-L-homoserine in the cytosol. Homoserine kinase (EC 2.7.1.39), encoded by WP_019089252.1.
- H2O + O-Phospho-L-homoserine -> Phosphate + L-Threonine in the cytosol. Threonine synthase (EC 4.2.3.1), encoded by WP_070323303.1.
- H2O + N-Succinyl-LL-2,6-diaminoheptanedioate -> LL-2,6-Diaminoheptanedioate + Succinate in the cytosol. Succinyl-diaminopimelate desuccinylase (EC 3.5.1.18), encoded by WP_070322720.1.
- LL-2,6-Diaminoheptanedioate <-> Meso-2,6-Diaminoheptanedioate in the cytosol. Diaminopimelate epimerase (EC 5.1.1.7), encoded by WP_070324078.1.
- Meso-2,6-Diaminoheptanedioate + H+ -> CO2 + L-Lysine in the cytosol. Diaminopimelate decarboxylase (EC 4.1.1.20), encoded by WP_070322825.1.

Genes: WP_003624937.1, WP_070324160.1, WP_070322675.1, WP_070322825.1, WP_070324078.1, WP_070323815.1, WP_070323004.1, WP_019087843.1, WP_019089252.1, WP_070322720.1, WP_070322704.1, WP_070322753.1, WP_070322719.1, WP_070323303.1